L-methionine biosynthesis via de novo pathway in Halogranum rubrum

Class: Amino-acid biosynthesis. Proteins placed by automatic annotation (unreviewed entries).

Sub-pathway: L-homoserine from L-aspartate
Step 1 of 3: aspartate kinase (EC 2.7.2.4). Genes: SAMN04487950_3630 (A0A1I4HBP9)
  L-aspartate + ATP = 4-phospho-L-aspartate + ADP [RHEA:23776]

Sub-pathway: O-acetyl-L-homoserine from L-homoserine
Step 1 of 1: homoserine O-acetyltransferase (EC 2.3.1.31). Genes: metXA (SAMN04487950_3604, A0A1I4HBL5)
  L-homoserine + acetyl-CoA = O-acetyl-L-homoserine + CoA [RHEA:13701]

Not placed at a step:
Other members. Genes: metE (SAMN04487950_1448, A0A1I4CYH1), SAMN04487950_2932 (A0A1I4G1W3)
